Fatty Acid Degradation in Bianquea renquensis
Subsystem of 2763661.3 (emmamglass/ProbioticsAndWomensHealth), a genome-scale metabolic model of Bianquea renquensis. It holds 5 reactions and 11 genes.
The model file names no subsystems; reactions are grouped by the subsystem or pathway that their identifiers have in BiGG, VMH, KEGG or MetaCyc, so a group may be only a fragment of its pathway.
Gene identifiers with a prefix, such as bfr:BF1290, appear to be sequence matches in KEGG and can belong to other species.

1. primary_alcohol:NAD+ oxidoreductase (rxn05871_c), EC 1.1.1.1, 1.1.1.71
   1-Alcohol + NAD <=> NADH + H+ + RCHO  (cytosol)
   Genes: bfr:BF1290 or ccau:EG346_00710 or ttm:Tthe_0864 or btt:HD73_3744 or cpy:Cphy_3925 or sbu:SpiBuddy_2716 or rpb:RPB_1148

2. Aldehyde:NAD+ oxidoreductase (rxn15053_c), EC 1.2.1.3, 1.2.1.5
   H2O + NAD + RCHO <=> Fatty acid + NADH + 2 H+  (cytosol)
   Genes: bpro:PMF13cell1_03297

3. Probable Enoyl-Coa Hydratase/Isomerase (rxn34630_c), EC 4.2.1.-, 4.2.1.17, 4.2.1.55
   Crotonyl-CoA + H2O <=> (S)-3-Hydroxybutyryl-CoA  (cytosol)
   Genes: fbe:FF125_18310

4. Long-Chain-3-Hydroxyacyl-Coa Dehydrogenase (rxn27455_c), EC 1.1.1.211, 1.1.1.35
   (S)-3-Hydroxybutyryl-CoA + NAD <=> Acetoacetyl-CoA + NADH + H+  (cytosol)
   Genes: pcat:Pcatena_03730

5. Acetyl-Coa C-Acyltransferase, Putative / 3-Ketoacyl-Coa Thiolase, Putative (rxn31210_c), EC 2.3.1.9
   2 Acetyl-CoA <=> CoA + Acetoacetyl-CoA  (cytosol)
   Genes: eho:A9798_06390

Genes: bpro:PMF13cell1_03297, bfr:BF1290, ccau:EG346_00710, ttm:Tthe_0864, btt:HD73_3744, cpy:Cphy_3925, sbu:SpiBuddy_2716, rpb:RPB_1148, pcat:Pcatena_03730, fbe:FF125_18310, eho:A9798_06390